Glutathione metabolism in Aquila chrysaetos chrysaetos

Class: Sulfur metabolism. Proteins placed by automatic annotation (unreviewed entries).

Member: glutathione gamma-glutamate hydrolase (EC 3.4.19.13); gamma-glutamyltransferase (EC 2.3.2.2). Genes: GGT7 (A0A663DY95)
  glutathione + H2O = L-cysteinylglycine + L-glutamate [RHEA:28807]
  an N-terminal (5-L-glutamyl)-[peptide] + an alpha-amino acid = 5-L-glutamyl amino acid + an N-terminal L-alpha-aminoacyl-[peptide] [RHEA:23904]
  an S-substituted glutathione + H2O = an S-substituted L-cysteinylglycine + L-glutamate [RHEA:59468]
Member: glutathione gamma-glutamate hydrolase (EC 3.4.19.13); gamma-glutamyltransferase (EC 2.3.2.2). Genes: GGT5 (A0A663E621)
  glutathione + H2O = L-cysteinylglycine + L-glutamate [RHEA:28807]
  an S-substituted glutathione + H2O = an S-substituted L-cysteinylglycine + L-glutamate [RHEA:59468]
  an N-terminal (5-L-glutamyl)-[peptide] + an alpha-amino acid = 5-L-glutamyl amino acid + an N-terminal L-alpha-aminoacyl-[peptide] [RHEA:23904]
Member: glutathione gamma-glutamate hydrolase (EC 3.4.19.13); gamma-glutamyltransferase (EC 2.3.2.2). Genes: GGT1 (A0A663E640)
  an S-substituted glutathione + H2O = an S-substituted L-cysteinylglycine + L-glutamate [RHEA:59468]
  an N-terminal (5-L-glutamyl)-[peptide] + an alpha-amino acid = 5-L-glutamyl amino acid + an N-terminal L-alpha-aminoacyl-[peptide] [RHEA:23904]
  glutathione + H2O = L-cysteinylglycine + L-glutamate [RHEA:28807]
